D-Amino acid metabolism - Megalodesulfovibrio gigas
KEGG pathway dgg00470
Organism: Megalodesulfovibrio gigas (Prokaryotes > Bacteria > Thermodesulfobacteriota > Megalodesulfovibrio)
Genes are placed on KEGG's reference pathway by orthology. The organism may not use every step.
Class: Metabolism > Metabolism of other amino acids

Reactions:
  L-Alanine <=> D-Alanine (R00401, EC 5.1.1.1). Catalysed by alanine racemase: DGI_2614.
  D-Alanine => D-Alanyl-D-alanine. ATP + 2 D-Alanine <=> ADP + Orthophosphate + D-Alanyl-D-alanine (R01150, EC 6.3.2.4). Catalysed by D-alanine-D-alanine ligase: DGI_0741.
  D-Glutamine => D-Glutamate. D-Glutamine + H2O <=> D-Glutamate + Ammonia (R01579, EC 3.5.1.2). Catalysed by phosphoribosylformylglycinamidine synthase subunit PurQ / glutaminase: DGI_2422.
  D-Glutamate => UDP-N-acetylmuramoyl-L-alanyl-D-glutamate. ATP + UDP-N-acetylmuramoyl-L-alanine + D-Glutamate <=> ADP + Orthophosphate + UDP-N-acetylmuramoyl-L-alanyl-D-glutamate (R02783, EC 6.3.2.9). Catalysed by UDP-N-acetylmuramoylalanine--D-glutamate ligase: DGI_0347.
  L-Ornithine <=> D-Ornithine (R00672, EC 5.1.1.12). Catalysed by ornithine racemase: DGI_2921.
  LL-2,6-Diaminoheptanedioate <=> meso-2,6-Diaminoheptanedioate (R02735, EC 5.1.1.7). Catalysed by diaminopimelate epimerase: DGI_2761.
  meso-2,6-Diaminoheptanedioate => L-Lysine. meso-2,6-Diaminoheptanedioate <=> L-Lysine + CO2 (R00451, EC 4.1.1.20). Catalysed by diaminopimelate decarboxylase: DGI_1720.

Compounds on the reference map, across all species:
Pyruvate; L-Glutamate; 2-Oxoglutarate; Oxaloacetate; Glycine; L-Alanine; L-Lysine; L-Aspartate; L-Arginine; L-Glutamine; L-Serine; L-Methionine; L-Ornithine; L-Phenylalanine; Acetaldehyde; L-Cysteine; D-Alanine; Putrescine; L-Histidine; L-Proline; Phenylpyruvate; L-Threonine; D-Glutamate; D-Aspartate; 5-Aminopentanoate; 2,5-Dioxopentanoate; D-Ornithine; N-Acetyl-L-glutamate; LL-2,6-Diaminoheptanedioate; meso-2,6-Diaminoheptanedioate; UDP-N-acetylmuramoyl-L-alanyl-D-glutamate; D-Lysine; D-Serine; D-Proline; D-Arginine; D-Cysteine; D-Glutamine; D-Threonine; D-Methionine; D-Alanyl-D-alanine; 5-Amino-2-oxopentanoic acid; Hydroxyproline; 4-Methylthio-2-oxobutanoic acid; Bacitracin; Cadaverine; D-Lombricine; 5-Oxo-D-proline; D-Phenylalanine; N-Phospho-D-lombricine; 6-Amino-2-oxohexanoate; 2-Amino-4-oxopentanoic acid; cis-4-Hydroxy-D-proline; 1-Pyrroline-2-carboxylate; 5-Guanidino-2-oxopentanoate; 5-D-Glutamyl-D-glutamyl-peptide; (2R,4S)-2,4-Diaminopentanoate; O-D-Alanyl-poly(ribitol phosphate); 1-Pyrroline-4-hydroxy-2-carboxylate; D-Alanyl-alanyl-poly(glycerolphosphate); (2R,5S)-2,5-Diaminohexanoate; N-Acetyl-D-phenylalanine; 2-Amino-5-oxohexanoate; Linatine; 2-Oxo-4-hydroxy-5-aminovalerate; Pyrrole-2-carboxylate; D-Histidine; Staphylopine; (2S)-2-Amino-4-{[(1R)-1-carboxy-2-(1H-imidazol-4-yl)ethyl]amino}butanoate; N-Acetyl-D-glutamate

Related pathways:
  Glycolysis / Gluconeogenesis; Citrate cycle (TCA cycle); Alanine, aspartate and glutamate metabolism; Glycine, serine and threonine metabolism; Cysteine and methionine metabolism; Lysine biosynthesis; Lysine degradation; Arginine and proline metabolism; Histidine metabolism; Phenylalanine metabolism; Peptidoglycan biosynthesis; Pyruvate metabolism
